Protein neddylation in Rhodnius neglectus

Class: Protein modification. Proteins placed by automatic annotation (unreviewed entries).

Other members. Genes: A0A0N7Z926, A0A0P4VKL2
